# Nutrient uptake > sulfur assimilation > sulfite detoxification > sulfite oxidase

Organism: Calamus simplicifolius
Source: MapMan bin assignment (PLAZA 5.0)

Genes assigned to this bin (2):
- CALSI_Maker00010976
- CALSI_Maker00013192

Identifier: 25.2.2.1
Parent bin: Nutrient uptake > sulfur assimilation > sulfite detoxification
